PAX3
Organism: Homo sapiens
Evidence: text mining, prediction, high-throughput screens or automatic expansion of pathway diagrams; not curated as such by hand
Identifier: P23760
Protein name: Paired box protein Pax-3

Text-mined or predicted regulation:
- PAX3 (Paired box protein Pax-3) induces transcription of PAX3 [ExTRI; PMID 10411402, 10866659, 11714666, 12095979, 14665670, 15465489, 17954266, 17986608, 23081715, 24760871, 7862145]
- PAX7 (Paired box protein Pax-7) induces transcription of PAX3 [ExTRI, GEREDB; PMID 17954266, 18513381]
- SP1 (Transcription factor Sp1) induces transcription of PAX3 [ExTRI; PMID 18314536, 20435036]
- EZH2 (Histone-lysine N-methyltransferase EZH2) induces transcription of PAX3 [ExTRI; PMID 24213577]
- GSC (Homeobox protein goosecoid) induces transcription of PAX3 [ExTRI; PMID 11714666]
- HES1 (Transcription factor HES-1) induces transcription of PAX3 [ExTRI; PMID 21169561]
- HOXA1 (Homeobox protein Hox-A1) induces transcription of PAX3 [ExTRI, GEREDB; PMID 15465489]
- MESP2 (Mesoderm posterior protein 2) induces transcription of PAX3 [GEREDB; PMID 17477400]
- MITF (Microphthalmia-associated transcription factor) induces transcription of PAX3 [ExTRI, PAZAR, DoRothEA confidence D; PMID 22290434]
- NEUROG2 (Neurogenin-2) induces transcription of PAX3 [ExTRI; PMID 21169561]
- PAX6 (Paired box protein Pax-6) induces transcription of PAX3 [ExTRI; PMID 22111909]
- PKNOX1 (Homeobox protein PKNOX1) represses transcription of PAX3 [GEREDB; PMID 16179863]
- POU2F1 (POU domain, class 2, transcription factor 1) induces transcription of PAX3 [GEREDB; PMID 16179863]
- SIX4 (Homeobox protein SIX4) induces transcription of PAX3 [GEREDB; PMID 15788460]
- SKI (Ski oncogene) induces transcription of PAX3 [IntAct, DoRothEA confidence D; PMID 26977879]
- SMAD4 (SMAD family member 4) induces transcription of PAX3 [GEREDB; PMID 18334251]
- SP3 (Transcription factor Sp3) induces transcription of PAX3 [ExTRI; PMID 20435036]
- TAF1 (Transcription initiation factor TFIID subunit 1) induces transcription of PAX3 [ExTRI; PMID 21145483]
- TCF15 (Transcription factor 15) induces transcription of PAX3 [GEREDB; PMID 17477400]
- TEAD2 (Transcriptional enhancer factor TEF-4) induces transcription of PAX3 [GEREDB; PMID 14736747]
- Transcription factors without a cited paper, each regulates transcription of PAX3: CEBPA, CTCF, EGR1, FOXA1, GATA3, PRDM14, SOX2, STAT1, TFAP2C [PAZAR, DoRothEA confidence D]; CTBP2, SUZ12, TCF12 [ENCODE-proximal]
- Phosphorylation at Ser222 by BRAF [REACH; PMID 27906130]